Path2Models BMID000000140980: Lipopolysaccharide biosynthesis
Organism: Erwinia carotovora subsp. atroseptica (strain SCRI 1043 / ATCC BAA-672)
21 reactions and 29 genes.
The model assigns no subsystems; reactions are grouped by the KEGG pathway of their KEGG reaction, so a group may be only a fragment of its pathway. Arrows are two-way because the pipeline did not curate directions.

- UDP + D-glucosyllipopolysaccharide <=> 1-acyl-sn-glycero-3-phosphoserine + UDP-D-glucose(2-) in the intracellular. UDPglucose:lipopolysaccharide glucosyltransferase (EC 2.4.1.-, 2.4.1.58), encoded by ECA0157. KEGG R01994.
- sedoheptulose 7-phosphate(2-) <=> D-glycero-beta-D-manno-heptose 7-phosphate in the intracellular. D-glycero-beta-D-manno-heptose-7-phosphate aldose-ketose-isomerase (EC 5.3.1.28), encoded by ECA3473. KEGG R05645.
- H(+) + D-glycero-beta-D-manno-heptose 1,7-bisphosphate + ADP <=> D-glycero-beta-D-manno-heptose 7-phosphate + ATP in the intracellular. ATP:D-glycero-beta-D-manno-heptose 7-phosphate 1-phosphotransferase (EC 2.7.1.167), encoded by ECA3584. KEGG R05646.
- D-glycero-beta-D-manno-heptose 1,7-bisphosphate + H2O <=> D-glycero-beta-D-manno-heptose 1-phosphate + phosphate in the intracellular. D-glycero-beta-D-manno-heptose 1,7-bisphosphate 7-phosphohydrolase (EC 3.1.3.82), encoded by ECA3523 or MetaCyc_GJNB_3597_MONOMER. KEGG R05647.
- H(+) + D-glycero-beta-D-manno-heptose 1-phosphate + ATP <=> diphosphate(3-) + ADP-D-glycero-D-manno-heptose(2-) in the intracellular. ATP:D-glycero-beta-D-manno-heptose 1-phosphate adenylyltransferase (EC 2.7.7.70), encoded by ECA3584 or MetaCyc_GJNB_3658_MONOMER. KEGG R05644.
- ADP-D-glycero-D-manno-heptose(2-) <=> ADP-L-glycero-beta-D-manno-heptose in the intracellular. ADP-D-glycero-D-manno-heptose 6-epimerase (EC 5.1.3.20), encoded by ECA0165 or MetaCyc_GJNB_167_MONOMER. KEGG R05176.
- H(+) + diphosphate(3-) + CMP-3-deoxy-D-manno-octulosonate <=> CTP(3-) + 3-deoxy-D-manno-octulosonate in the intracellular. CTP:3-deoxy-D-manno-octulosonate cytidylyltransferase (EC 2.7.7.38), encoded by ECA2554 or MetaCyc_GJNB_2597_MONOMER. KEGG R03351.
- phosphate + 3-deoxy-D-manno-octulosonate <=> 8-phosphonato-3-deoxy-D-manno-oct-2-ulosonate(3-) + H2O in the intracellular. 3-Deoxy-D-manno-octulosonate-8-phosphate 8-phosphohydrolase (EC 3.1.3.45), encoded by ECA0292 or MetaCyc_GJNB_309_MONOMER. KEGG R03350.
- D-arabinose 5-phosphate + H2O + phosphoenolpyruvate <=> 8-phosphonato-3-deoxy-D-manno-oct-2-ulosonate(3-) + phosphate in the intracellular. phosphoenolpyruvate:D-arabinose-5-phosphate C-(1-carboxyvinyl)transferase (phosphate-hydrolysing, 2-carboxy-2-oxoethyl-forming) (EC 2.5.1.55, 4.1.2.16), encoded by ECA2194 or MetaCyc_GJNB_2235_MONOMER. KEGG R03254.
- holo-[acyl-carrier protein] + Kdo2-lipid A(6-) <=> (KDO)2-(lauroyl)-lipid IVA + myristoyl-[acyl-carrier protein] in the intracellular. R05075 (EC 2.3.1.-), encoded by ECA2482. KEGG R05075.
- (KDO)2-(lauroyl)-lipid IVA + holo-[acyl-carrier protein] <=> a dodecanoyl-[acp] + (KDO)2-lipid IVA in the intracellular. R05146 (EC 2.3.1.-), encoded by ECA1779 or MetaCyc_GJNB_1818_MONOMER. KEGG R05146.
- H(+) + CMP + (KDO)2-lipid IVA <=> (KDO)-lipid IVA + CMP-3-deoxy-D-manno-octulosonate in the intracellular. CMP-3-deoxy-D-manno-oct-2-ulosonate:(KDO)-lipid IVA 3-deoxy-D-manno-oct-2-ulosonate transferase (EC 2.4.99.13), encoded by ECA0151 or MetaCyc_GJNB_153_MONOMER. KEGG R05074, R06285.
- H(+) + (KDO)-lipid IVA + CMP <=> lipid IVA(4-) + CMP-3-deoxy-D-manno-octulosonate in the intracellular. CMP-3-deoxy-D-manno-oct-2-ulosonate:lipid IVA 3-deoxy-D-manno-oct-2-ulosonate transferase (EC 2.4.99.12), encoded by ECA0151 or MetaCyc_GJNB_153_MONOMER. KEGG R04658.
- H(+) + lipid IVA(4-) + ADP <=> lipid A disaccharide + ATP in the intracellular. ATP:2,3,2',3'-tetrakis(3-hydroxytetradecanoyl)-D-glucosaminyl-beta-D-1,6-glucosaminyl-alpha-phosphate 4-O'-phosphotransferase (EC 2.7.1.130), encoded by ECA2556 or MetaCyc_GJNB_2599_MONOMER. KEGG R04657.
- H(+) + lipid A disaccharide + UDP <=> UDP-2,3-bis(3-hydroxytetradecanoyl)-D-glucosamine(2-) + lipid X(2-) in the intracellular. UDP-2,3-bis(3-hydroxytetradecanoyl)glucosamine:2,3-bis-(3-hydroxytetradecanoyl)-alpha-D-glucosaminyl-1-phosphate 2,3-bis(3-hydroxytetradecanoyl)-glucosaminyltransferase (EC 2.4.1.182), encoded by ECA1044 or MetaCyc_GJNB_1075_MONOMER. KEGG R04606.
- 2 H(+) + lipid X(2-) + UMP(2-) <=> UDP-2,3-bis(3-hydroxytetradecanoyl)-D-glucosamine(2-) + H2O in the intracellular. UDP-2,3-bis[(3R)-3-hydroxymyristoyl]-alpha-D-glucosamine 2,3-bis[(3R)-3-hydroxymyristoyl]-beta-D-glucosaminyl 1-phosphate phosphohydrolase (EC 3.6.1.54), encoded by ECA3155 or MetaCyc_GJNB_3204_MONOMER. KEGG R04549.
- UDP-2,3-bis(3-hydroxytetradecanoyl)-D-glucosamine(2-) + holo-[acyl-carrier protein] <=> (3R)-3-Hydroxytetradecanoyl-[acyl-carrier protein] + UDP-3-O-[(3R)-3-hydroxytetradecanoyl]-D-glucosamine(1-) in the intracellular. (3R)-3-hydroxymyristoyl-[acyl-carrier protein]:UDP-3-O-[(3R)-3-hydroxymyristoyl]-alpha-D-glucosamine N-acetyltransferase (EC 2.3.1.191), encoded by ECA1041. KEGG R04550.
- UDP-3-O-[(3R)-3-hydroxytetradecanoyl]-N-acetyl-alpha-D-glucosamine + holo-[acyl-carrier protein] <=> (3R)-3-Hydroxytetradecanoyl-[acyl-carrier protein] + UDP-N-acetyl-alpha-D-glucosamine(2-) in the intracellular. (R)-3-Hydroxytetradecanoly-[acyl-carrier-protein]:UDP-N-acetyl-glucosamine 3-O-(3-hydroxytetradecanoyl)transferase (EC 2.3.1.129), encoded by ECA1043. KEGG R04567.
- H2O + UDP-3-O-[(3R)-3-hydroxytetradecanoyl]-N-acetyl-alpha-D-glucosamine <=> UDP-3-O-[(3R)-3-hydroxytetradecanoyl]-D-glucosamine(1-) + acetate in the intracellular. UDP-3-O-[(3R)-3-hydroxymyristoyl]-N-acetylglucosamine amidohydrolase (EC 3.5.1.108), encoded by ECA3809 or MetaCyc_GJNB_3885_MONOMER. KEGG R04587.
- H2O + D-glycero-alpha-D-manno-heptose 1,7-bisphosphate <=> D-glycero-alpha-D-manno-heptose 1-phosphate + phosphate in the intracellular. D-glycero-alpha-D-manno-heptose 1,7-bisphosphate 7-phosphohydrolase (EC 3.1.3.83), encoded by ECA3523. KEGG R09771.
- sedoheptulose 7-phosphate(2-) <=> D-glycero-alpha-D-manno-heptose 7-phosphate in the intracellular. D-glycero-alpha-D-manno-heptose 7-phosphate aldose-ketose-isomerase (EC 5.3.1.28), encoded by ECA3473. KEGG R09769.